Monobactam biosynthesis - Actinoplanes ianthinogenes
KEGG pathway aih00261
Organism: Actinoplanes ianthinogenes (Prokaryotes > Bacteria > Actinomycetota > Actinoplanes)
Projected from a reference pathway through KEGG orthologs, so not all of it need apply to this organism.
Class: Metabolism > Biosynthesis of other secondary metabolites

Monobactams are beta-lactam antibiotics containing a monocyclic beta-lactam nucleus, which is structurally different from penicillin and cephalosporin core structures with another fused ring. This diagram shows biosynthesis of nocardicin A, a naturally occurring monobactam, via the pentapeptide formed by condensation of L-4-hydroxyphenylglycine (L-pHPG), L-arginine and L-serine. Other naturally occurring monobactams are also shown but the biosynthetic pathway is not yet fully characterized. Sulfazecin and other 3-aminomonobactamic acid derivatives are derived from serine or threonine, and tabtoxinine-beta-lactam is a phytotoxin. Aztreonam, a synthetic monobactam originally isolated as SQ 26,180 from Chromobacterium violaceum, is the first clinically used monobactam.

## Reactions
- L-4-Hydroxyphenylglycine + L-Arginine + L-Serine => Nocardicin G. 5 ATP + 3 L-4-Hydroxyphenylglycine + L-Arginine + L-Serine + H2O <=> 5 AMP + 5 Diphosphate + Nocardicin G + L-4-Hydroxyphenylglycyl-L-arginine (R10880). Catalysed by MbtH protein: Aiant_51500, mbtH (Aiant_51780).
- L-Aspartate => 4-Phospho-L-aspartate. ATP + L-Aspartate <=> ADP + 4-Phospho-L-aspartate (R00480, EC 2.7.2.4). Catalysed by aspartate kinase: Aiant_39890.
- Sulfate => Adenylyl sulfate. ATP + Sulfate <=> Diphosphate + Adenylyl sulfate (R00529, EC 2.7.7.4). Catalysed by sulfate adenylyltransferase subunit 1: Aiant_36400; sulfate adenylyltransferase subunit 2: Aiant_36410; sulfate adenylyltransferase: sopT (Aiant_50810).
- Pyruvate + L-Aspartate 4-semialdehyde => (2S,4S)-4-Hydroxy-2,3,4,5-tetrahydrodipicolinate. L-Aspartate 4-semialdehyde + Pyruvate <=> (2S,4S)-4-Hydroxy-2,3,4,5-tetrahydrodipicolinate + H2O (R10147, EC 4.3.3.7). Catalysed by 4-hydroxy-tetrahydrodipicolinate synthase: dapA2 (Aiant_30290), dapA (Aiant_87230).
- (2S,4S)-4-Hydroxy-2,3,4,5-tetrahydrodipicolinate => 2,3,4,5-Tetrahydrodipicolinate. 2,3,4,5-Tetrahydrodipicolinate + NAD+ + H2O <=> (2S,4S)-4-Hydroxy-2,3,4,5-tetrahydrodipicolinate + NADH + H+ (R04198, EC 1.17.1.8). Catalysed by 4-hydroxy-tetrahydrodipicolinate reductase: dapB_1 (Aiant_30350), dapB_2 (Aiant_87010).
- (2S,4S)-4-Hydroxy-2,3,4,5-tetrahydrodipicolinate => 2,3,4,5-Tetrahydrodipicolinate. 2,3,4,5-Tetrahydrodipicolinate + NADP+ + H2O <=> (2S,4S)-4-Hydroxy-2,3,4,5-tetrahydrodipicolinate + NADPH + H+ (R04199, EC 1.17.1.8). Catalysed by 4-hydroxy-tetrahydrodipicolinate reductase: dapB_1, dapB_2.

## Other genes on the map
- asd_1 (Aiant_39880): aspartate-semialdehyde dehydrogenase [K00133; EC 1.2.1.11]
- asd_2 (Aiant_58000): aspartate-semialdehyde dehydrogenase [K00133; EC 1.2.1.11]

## Compounds on the reference map, across all species
S-Adenosyl-L-methionine; Pyruvate; L-Aspartate; Sulfate; L-Arginine; L-Serine; L-Tyrosine; L-Threonine; Adenylyl sulfate; L-Aspartate 4-semialdehyde; Isonocardicin A; 3-(4-Hydroxyphenyl)pyruvate; Nocardicin E; Nocardicin A; 4-Phospho-L-aspartate; (S)-4-Hydroxymandelate; 4-Hydroxyphenylglyoxylate; 2,3,4,5-Tetrahydrodipicolinate; N-Acetyl-L-2-amino-6-oxopimelate; L-4-Hydroxyphenylglycine; SQ 26180; Nocardicin C; Isonocardicin C; Nocardicin G; (2S,4S)-4-Hydroxy-2,3,4,5-tetrahydrodipicolinate; C20911; C20912; C20913; C20914; C20915; C20916; Tabtoxin; Tabtoxinine-beta-lactam; Isotabtoxin; Tabtoxinine-delta-lactam; N1-Acetyl-tabtoxinine-beta-lactam; Sulfazecin; MM 42842; 3alpha-Hydroxy-3-aminoacylmonobactamic acid

## Related pathways
- Alanine, aspartate and glutamate metabolism; Glycine, serine and threonine metabolism; Lysine biosynthesis; Phenylalanine, tyrosine and tryptophan biosynthesis
